A KEGG organism pathway
Organism: Pseudomonas bambusae (Prokaryotes > Bacteria > other Gammaproteobacteria > Pseudomonas)
Projected from a reference pathway through KEGG orthologs, so not all of it need apply to this organism.
Only part of this genome's gene assignments is listed here.

## Reactions
* Palmitoyl-CoA => Hexadecanoic acid. Palmitoyl-CoA + H2O <=> CoA + Hexadecanoic acid (R01274, EC 3.1.2.20). Catalysed by acyl-CoA thioesterase II: tesB (AAEO81_26315).
* Stearoyl-CoA => Oleoyl-CoA. Stearoyl-CoA + 2 Ferrocytochrome b5 + Oxygen + 2 H+ <=> Oleoyl-CoA + 2 Ferricytochrome b5 + 2 H2O (R02222, EC 1.14.19.1). Catalysed by stearoyl-CoA desaturase (Delta-9 desaturase): desA (AAEO81_01740).
* Palmitoyl-CoA => Palmitoleoyl-CoA. Palmitoyl-CoA + 2 Ferrocytochrome b5 + Oxygen + 2 H+ <=> Palmitoleoyl-CoA + 2 Ferricytochrome b5 + 2 H2O (R12173, EC 1.14.19.1). Catalysed by stearoyl-CoA desaturase (Delta-9 desaturase): desA.

The pathway described above: Biosynthesis of unsaturated fatty acids - Pseudomonas bambusae
KEGG pathway pbab01040
Class: Metabolism > Lipid metabolism
